A KEGG organism pathway
Organism: Caballeronia cordobensis (Prokaryotes > Bacteria > Betaproteobacteria > Caballeronia)
Projected from a reference pathway through KEGG orthologs, so not all of it need apply to this organism.

Reaction sequence 1:
Step 1: D-Glucose 1-phosphate => dTDP-glucose. dTTP + D-Glucose 1-phosphate <=> Diphosphate + dTDP-glucose (R02328, EC 2.7.7.24). Catalysed by glucose-1-phosphate thymidylyltransferase: BRPE67_ACDS21570.
Step 2: dTDP-glucose => dTDP-4-oxo-6-deoxy-D-glucose. dTDP-glucose <=> dTDP-4-oxo-6-deoxy-D-glucose + H2O (R06513, EC 4.2.1.46). Catalysed by dTDP-glucose 4,6-dehydratase: BRPE67_ACDS21580.
Step 3: dTDP-4-oxo-6-deoxy-D-glucose <=> dTDP-4-dehydro-beta-L-rhamnose (R06514, EC 5.1.3.13). Catalysed by dTDP-4-dehydrorhamnose 3,5-epimerase: BRPE67_ACDS21560.
Step 4: dTDP-4-dehydro-beta-L-rhamnose => dTDP-L-rhamnose. dTDP-L-rhamnose + NADP+ <=> dTDP-4-dehydro-beta-L-rhamnose + NADPH + H+ (R02777, EC 1.1.1.133). Catalysed by dTDP-4-dehydrorhamnose reductase: BRPE67_ACDS17130, BRPE67_ACDS21550.

Reaction sequence 2:
Step 1: UDP-N-acetyl-alpha-D-glucosamine => UDP-N-acetyl-2-amino-2-deoxy-D-glucuronate. UDP-N-acetyl-alpha-D-glucosamine + 2 NAD+ + H2O <=> UDP-N-acetyl-2-amino-2-deoxy-D-glucuronate + 2 NADH + 2 H+ (R00421, EC 1.1.1.136). Catalysed by UDP-N-acetyl-D-glucosamine/UDP-N-acetyl-D-galactosamine dehydrogenase: BRPE67_CCDS15450.
Step 2: UDP-N-acetyl-2-amino-2-deoxy-D-glucuronate <=> UDP-N-acetyl-D-galactosaminuronic acid (R08706, EC 5.1.3.45). Catalysed by UDP-N-acetylglucosamine/UDP-N-acetyl-alpha-D-glucosaminouronate 4-epimerase: BRPE67_CCDS15430.
Step 3: From the substrate of step 1: UDP-N-acetyl-alpha-D-glucosamine <=> UDP-N-acetyl-D-galactosamine (R00418, EC 5.1.3.7). Catalysed by UDP-N-acetylglucosamine/UDP-N-acetyl-alpha-D-glucosaminouronate 4-epimerase: BRPE67_CCDS15430.
Step 4: UDP-N-acetyl-D-galactosamine => UDP-N-acetyl-D-galactosaminuronic acid. UDP-N-acetyl-D-galactosamine + 2 NAD+ + H2O <=> UDP-N-acetyl-D-galactosaminuronic acid + 2 NADH + 2 H+ (R06894, EC 1.1.1.-). Catalysed by UDP-N-acetyl-D-glucosamine/UDP-N-acetyl-D-galactosamine dehydrogenase: BRPE67_CCDS15450.

Further reactions:
* UDP-glucose => UDP-glucuronate. UDP-glucose + H2O + 2 NAD+ <=> UDP-glucuronate + 2 NADH + 2 H+ (R00286, EC 1.1.1.22). Catalysed by UDPglucose 6-dehydrogenase: BRPE67_ACDS20450.
* CDP-4-dehydro-6-deoxy-D-glucose => CDP-4-dehydro-3,6-dideoxy-D-glucose. CDP-4-dehydro-3,6-dideoxy-D-glucose + NAD+ + H2O <=> CDP-4-dehydro-6-deoxy-D-glucose + NADH + H+ (R03391, EC 1.17.1.1). Catalysed by CDP-4-dehydro-6-deoxyglucose reductase, E3: BRPE67_ACDS05580, BRPE67_DCDS12530.
* CDP-4-dehydro-6-deoxy-D-glucose => CDP-4-dehydro-3,6-dideoxy-D-glucose. CDP-4-dehydro-3,6-dideoxy-D-glucose + NADP+ + H2O <=> CDP-4-dehydro-6-deoxy-D-glucose + NADPH + H+ (R03392, EC 1.17.1.1). Catalysed by CDP-4-dehydro-6-deoxyglucose reductase, E3: BRPE67_ACDS05580, BRPE67_DCDS12530.
* dTDP-4-oxo-6-deoxy-D-glucose => dTDP-4-amino-4,6-dideoxy-D-galactose. dTDP-4-amino-4,6-dideoxy-D-galactose + 2-Oxoglutarate <=> dTDP-4-oxo-6-deoxy-D-glucose + L-Glutamate (R04438, EC 2.6.1.59). Catalysed by dTDP-4-amino-4,6-dideoxygalactose transaminase: BRPE67_ACDS22540.
* UDP-N-acetyl-alpha-D-glucosamine <=> UDP-N-acetyl-D-mannosamine (R00420, EC 5.1.3.14). Catalysed by UDP-N-acetylglucosamine 2-epimerase (non-hydrolysing): BRPE67_DCDS12220.
* D-Mannose 1-phosphate <=> GDP-mannose. GTP + D-Mannose 1-phosphate <=> Diphosphate + GDP-mannose (R00885, EC 2.7.7.13). Catalysed by mannose-1-phosphate guanylyltransferase / mannose-6-phosphate isomerase: BRPE67_ACDS21120.
* D-Glucose 1-phosphate <=> UDP-glucose. UTP + D-Glucose 1-phosphate <=> Diphosphate + UDP-glucose (R00289, EC 2.7.7.9). Catalysed by UTP--glucose-1-phosphate uridylyltransferase: BRPE67_ACDS18690.
* N-Acetyl-alpha-D-glucosamine 1-phosphate => UDP-N-acetyl-alpha-D-glucosamine. UTP + N-Acetyl-alpha-D-glucosamine 1-phosphate <=> Diphosphate + UDP-N-acetyl-alpha-D-glucosamine (R00416, EC 2.7.7.23). Catalysed by bifunctional UDP-N-acetylglucosamine pyrophosphorylase / glucosamine-1-phosphate N-acetyltransferase: glmU (BRPE67_ACDS26010).

Other genes on the map:
* BRPE67_ACDS21020: UDP-galactose 4-epimerase [K01784; EC 5.1.3.2]
* BRPE67_ACDS21500: NAD-dependent epimerase/dehydratase [K01784; EC 5.1.3.2]

Name of this pathway: O-Antigen nucleotide sugar biosynthesis - Caballeronia cordobensis
KEGG pathway bue00541
Class: Metabolism > Glycan biosynthesis and metabolism

Modules complete in this genome:
* CMP-KDO biosynthesis, ribulose-5P => CMP-KDO (M00063)
* ADP-LDmanHep biosynthesis, sedoheptulose-7P => ADP-LDmanHep (M00064)
* dTDP-L-Rha biosynthesis, Glc-1P => dTDP-L-Rha (M00793)
* UDP-GalNAcA biosynthesis, UDP-GlcNAc => UDP-GalNAcA (M01036)
